One subsystem of phaeogem Ectocarpus subulatus, a genome-scale metabolic model of Ectocarpus subulatus: 3 reactions and 25 genes.

1. Guanine aminohydrolase
   H+ + H2O + guanine → ammonium + xanthine  (cytosol)
   Genes: (EsuBft165_23) or (EsuBft466_3) or (EsuBft169_2)

2. xanthine:NAD+ oxidoreductase
   xanthine + NAD+ + H2O ⇌ urate + NADH + H+  (cytosol)
   Genes: (EsuBft188_4 and EsuBft1081_5 and EsuBft188_5) or (EsuBft1081_5 and EsuBft188_5) or (EsuBft188_4) or (EsuBft4888_2 and EsuBft6360_2 and EsuBft453_18 and EsuBft2048_4) or (EsuBft215_2) or (EsuBft215_3) or (EsuBft188_6)

3. Guanosine 5'-monophosphate phosphohydrolase
   GMP + H2O → guanosine + phosphate  (cytosol)
   Genes: (EsuBft298_2) or (EsuBft124_4) or (EsuBft1272_3) or (EsuBft776_13) or (EsuBft2520_3) or (EsuBft751_15) or (EsuBft731_2) or (EsuBft4179_2) or (EsuBft2286_2) or (EsuBft891_3) or (EsuBft447_17) or (EsuBft329_3)

Genes: EsuBft165_23, EsuBft466_3, EsuBft169_2, EsuBft298_2, EsuBft124_4, EsuBft1272_3, EsuBft776_13, EsuBft2520_3, EsuBft751_15, EsuBft731_2, EsuBft4179_2, EsuBft2286_2, EsuBft891_3, EsuBft447_17, EsuBft329_3, EsuBft188_4, EsuBft1081_5, EsuBft188_5, EsuBft4888_2, EsuBft6360_2, EsuBft453_18, EsuBft2048_4, EsuBft215_2, EsuBft215_3, EsuBft188_6

Subsystem: guanosine nucleotides degradation III